A KEGG organism pathway
Organism: Austwickia sp. Fred_18-Q3-R57-64_BATAC.85v2 (Prokaryotes > Bacteria > Actinomycetota > Austwickia)
The steps and any description are KEGG's general ones. This genome's genes are matched to them by orthology.

Reaction sequence 1
1) Pyruvate => (S)-2-Acetolactate. (S)-2-Acetolactate + CO2 <=> 2 Pyruvate (R00226, EC 2.2.1.6). Catalysed by acetolactate synthase I/II/III large subunit: IPK37_01280; acetolactate synthase I/III small subunit: ilvN (IPK37_01275).
2) (S)-2-Acetolactate <=> 3-Hydroxy-3-methyl-2-oxobutanoic acid (R05071, EC 1.1.1.86). Catalysed by ketol-acid reductoisomerase: ilvC (IPK37_01270).
3) 3-Hydroxy-3-methyl-2-oxobutanoic acid <=> (R)-2,3-Dihydroxy-3-methylbutanoate. (R)-2,3-Dihydroxy-3-methylbutanoate + NADP+ <=> 3-Hydroxy-3-methyl-2-oxobutanoic acid + NADPH + H+ (R04440, EC 1.1.1.86). Catalysed by ketol-acid reductoisomerase: ilvC.
- Alternative to steps 2-3: (S)-2-Acetolactate => (R)-2,3-Dihydroxy-3-methylbutanoate. (R)-2,3-Dihydroxy-3-methylbutanoate + NADP+ <=> (S)-2-Acetolactate + NADPH + H+ (R04439, EC 1.1.1.86). Catalysed by ketol-acid reductoisomerase: ilvC.
4) (R)-2,3-Dihydroxy-3-methylbutanoate => 3-Methyl-2-oxobutanoic acid. (R)-2,3-Dihydroxy-3-methylbutanoate <=> 3-Methyl-2-oxobutanoic acid + H2O (R04441, EC 4.2.1.9). Catalysed by dihydroxy-acid dehydratase: ilvD (IPK37_03905).
5) 3-Methyl-2-oxobutanoic acid => L-Valine. L-Valine + 2-Oxoglutarate <=> 3-Methyl-2-oxobutanoic acid + L-Glutamate (R01214, EC 2.6.1.42). Catalysed by branched-chain amino acid aminotransferase: IPK37_01240.
6) New starting compound: 2-Oxobutanoate => (S)-2-Aceto-2-hydroxybutanoate. Pyruvate + 2-Oxobutanoate <=> (S)-2-Aceto-2-hydroxybutanoate + CO2 (R08648, EC 2.2.1.6). Catalysed by acetolactate synthase I/II/III large subunit: IPK37_01280; acetolactate synthase I/III small subunit: ilvN.
7) (S)-2-Aceto-2-hydroxybutanoate <=> (R)-3-Hydroxy-3-methyl-2-oxopentanoate (R05069, EC 1.1.1.86). Catalysed by ketol-acid reductoisomerase: ilvC.
8) (R)-3-Hydroxy-3-methyl-2-oxopentanoate <=> (R)-2,3-Dihydroxy-3-methylpentanoate. (R)-2,3-Dihydroxy-3-methylpentanoate + NADP+ <=> (R)-3-Hydroxy-3-methyl-2-oxopentanoate + NADPH + H+ (R05068, EC 1.1.1.86). Catalysed by ketol-acid reductoisomerase: ilvC.
9) (R)-2,3-Dihydroxy-3-methylpentanoate => (S)-3-Methyl-2-oxopentanoic acid. (R)-2,3-Dihydroxy-3-methylpentanoate <=> (S)-3-Methyl-2-oxopentanoic acid + H2O (R05070, EC 4.2.1.9). Catalysed by dihydroxy-acid dehydratase: ilvD.
10) (S)-3-Methyl-2-oxopentanoic acid => L-Isoleucine. L-Isoleucine + 2-Oxoglutarate <=> (S)-3-Methyl-2-oxopentanoic acid + L-Glutamate (R02199, EC 2.6.1.42). Catalysed by branched-chain amino acid aminotransferase: IPK37_01240.

Reaction sequence 2
1) 3-Methyl-2-oxobutanoic acid + Acetyl-CoA => alpha-Isopropylmalate. alpha-Isopropylmalate + CoA <=> Acetyl-CoA + 3-Methyl-2-oxobutanoic acid + H2O (R01213, EC 2.3.3.13). Catalysed by 2-isopropylmalate synthase: leuA (IPK37_16380), IPK37_17435.
2) alpha-Isopropylmalate <=> (2R,3S)-3-Isopropylmalate. alpha-Isopropylmalate <=> 2-Isopropylmaleate + H2O (R03968, EC 4.2.1.33). Catalysed by 3-isopropylmalate/(R)-2-methylmalate dehydratase large subunit: leuC (IPK37_01175); 3-isopropylmalate/(R)-2-methylmalate dehydratase small subunit: leuD (IPK37_01170). Then: (2R,3S)-3-Isopropylmalate <=> 2-Isopropylmaleate + H2O (R04001, EC 4.2.1.33). Catalysed by 3-isopropylmalate/(R)-2-methylmalate dehydratase large subunit: leuC; 3-isopropylmalate/(R)-2-methylmalate dehydratase small subunit: leuD.
3) (2R,3S)-3-Isopropylmalate => 4-Methyl-2-oxopentanoate. (2R,3S)-3-Isopropylmalate + NAD+ <=> (2S)-2-Isopropyl-3-oxosuccinate + NADH + H+ (R04426, EC 1.1.1.85). Catalysed by 3-isopropylmalate dehydrogenase: IPK37_01245. Then: 4-Methyl-2-oxopentanoate + CO2 <=> (2S)-2-Isopropyl-3-oxosuccinate (R01652). Non-enzymatic.

Reaction sequence 3 (genes listed for only part of it)
1) Pyruvate => (R)-2-Methylmalate. Reaction R07399. No gene is listed for this step.
2) (R)-2-Methylmalate => 2-Methylmaleate. (R)-2-Methylmalate <=> 2-Methylmaleate + H2O (R03896, EC 4.2.1.35). Catalysed by 3-isopropylmalate/(R)-2-methylmalate dehydratase large subunit: leuC; 3-isopropylmalate/(R)-2-methylmalate dehydratase small subunit: leuD.
3) 2-Methylmaleate => D-erythro-3-Methylmalate. 2-Methylmaleate + H2O <=> D-erythro-3-Methylmalate (R03898, EC 4.2.1.35). Catalysed by 3-isopropylmalate/(R)-2-methylmalate dehydratase large subunit: leuC; 3-isopropylmalate/(R)-2-methylmalate dehydratase small subunit: leuD.
4) D-erythro-3-Methylmalate => 2-Oxobutanoate. 2-Oxobutanoate + CO2 + NADH + H+ <=> D-erythro-3-Methylmalate + NAD+ (R00994, EC 1.1.1.85). Catalysed by 3-isopropylmalate dehydrogenase: IPK37_01245.

Further reactions
- L-Threonine => 2-Oxobutanoate. L-Threonine <=> 2-Oxobutanoate + Ammonia (R00996, EC 4.3.1.19). Catalysed by threonine dehydratase: ilvA (IPK37_11075).
- 3-Methyl-2-oxobutanoic acid <=> L-Valine. L-Valine + Pyruvate <=> 3-Methyl-2-oxobutanoic acid + L-Alanine (R01215, EC 2.6.1.66). Catalysed by alanine-synthesizing transaminase: IPK37_14290.
- 3-Methyl-2-oxobutanoic acid => L-Valine. L-Valine + H2O + NAD+ <=> 3-Methyl-2-oxobutanoic acid + Ammonia + NADH + H+ (R01434, EC 1.4.1.9). Catalysed by leucine dehydrogenase: IPK37_07415.
- (S)-3-Methyl-2-oxopentanoic acid => L-Isoleucine. L-Isoleucine + NAD+ + H2O <=> (S)-3-Methyl-2-oxopentanoic acid + Ammonia + NADH + H+ (R02196, EC 1.4.1.9). Catalysed by leucine dehydrogenase: IPK37_07415.
- L-Leucine <=> 4-Methyl-2-oxopentanoate. L-Leucine + H2O + NAD+ <=> 4-Methyl-2-oxopentanoate + Ammonia + NADH + H+ (R01088, EC 1.4.1.9). Catalysed by leucine dehydrogenase: IPK37_07415.
- L-Leucine <=> 4-Methyl-2-oxopentanoate. L-Leucine + 2-Oxoglutarate <=> 4-Methyl-2-oxopentanoate + L-Glutamate (R01090, EC 2.6.1.42). Catalysed by branched-chain amino acid aminotransferase: IPK37_01240.

This pathway is Valine, leucine and isoleucine biosynthesis - Austwickia sp. Fred_18-Q3-R57-64_BATAC.85v2.
KEGG pathway aus00290
Class: Metabolism > Amino acid metabolism

Modules complete in this genome
- Valine/isoleucine biosynthesis, pyruvate => valine / 2-oxobutanoate => isoleucine (M00019)
- Isoleucine biosynthesis, threonine => 2-oxobutanoate => isoleucine (M00570)
- Leucine biosynthesis, 2-oxoisovalerate => 2-oxoisocaproate (M00432)
